# Fluorobenzoate degradation - Candidatus Nitrospira allomarina
KEGG pathway nall00364
Organism: Candidatus Nitrospira allomarina (Prokaryotes > Bacteria > Nitrospirota > Nitrospira)
The steps and any description are KEGG's general ones. This genome's genes are matched to them by orthology.
Class: Metabolism > Xenobiotics biodegradation and metabolism

## Reactions
* 5-Fluoromuconolactone => 2-Maleylacetate. 5-Fluoromuconolactone + H2O <=> 2-Maleylacetate + Hydrofluoric acid (R08120, EC 3.1.1.45). Catalysed by carboxymethylenebutenolidase: PP769_17135.
* 4-Fluoromuconolactone => 2-Maleylacetate. 4-Fluoromuconolactone + H2O <=> 2-Maleylacetate + Hydrofluoric acid (R08121, EC 3.1.1.45). Catalysed by carboxymethylenebutenolidase: PP769_17135.
